MapMan bin: Cell cycle organisation > DNA replication > preinitiation > origin recognition complex > component ORC1
Species: Cardamine hirsuta
Database: MapMan bin assignment (PLAZA 5.0)
Identifier: 13.2.1.1.1
Parent bin: Cell cycle organisation > DNA replication > preinitiation > origin recognition complex

Genes assigned to this bin (1):
- CARHR253540
